Organism: Mus musculus
Source: Rat Genome Database Pathway Ontology annotations
Evidence codes: ISO sequence orthology

Genes annotated directly (22):
- Actb (actin, beta): ISO PMID:21358755
- Actl6a (actin-like 6A): ISO PMID:21358755; ISO PMID:23355908
- Actl6b (actin-like 6B): ISO PMID:21358755; ISO PMID:23355908
- Arid1a (AT-rich interaction domain 1A): ISO PMID:21358755; ISO PMID:23355908
- Arid1b (AT-rich interaction domain 1B): ISO PMID:21358755; ISO PMID:23355908
- Arid2 (AT-rich interaction domain 2): ISO PMID:21358755; ISO PMID:23355908
- Brd7 (bromodomain containing 7): ISO PMID:21358755; ISO PMID:23355908
- Brd9 (bromodomain containing 9): ISO PMID:21358755
- Dpf1 (double PHD fingers 1): ISO PMID:21358755; ISO PMID:23355908
- Dpf2 (double PHD fingers 2): ISO PMID:21358755; ISO PMID:23355908
- Dpf3 (double PHD fingers 3): ISO PMID:21358755; ISO PMID:23355908
- Pbrm1 (polybromo 1): ISO PMID:21358755; ISO PMID:23355908
- Phf10 (PHD finger protein 10): ISO PMID:21358755; ISO PMID:23355908
- Smarca2: ISO PMID:21358755; ISO PMID:23355908
- Smarca4 (SWI/SNF related, matrix associated, actin dependent regulator of chromatin, subfamily a, member 4): ISO PMID:21358755; ISO PMID:23355908
- Smarcb1: ISO PMID:21358755; ISO PMID:23355908
- Smarcc1: ISO PMID:21358755; ISO PMID:23355908
- Smarcc2: ISO PMID:21358755; ISO PMID:23355908
- Smarcd1: ISO PMID:21358755; ISO PMID:23355908
- Smarcd2: ISO PMID:21358755; ISO PMID:23355908
- Smarcd3: ISO PMID:21358755; ISO PMID:23355908
- Smarce1: ISO PMID:21358755; ISO PMID:23355908

Pathway: SWI/SNF family mediated chromatin remodeling pathway
The SWI/SNF (switching defective/sucrose nonfermenting) family of remodelers has initially been purified from Saccharomyces cerevisiae. In  mammals, two complexes are comprised of one of two mutually exclusive catalytic ATPase subunits along with a set of conserved core subunits and variant subunits. The SWI/SNF is involved in nucleosome sliding and ejection. Deregulation of pathway is associated with several human cancers.
Identifier: PW:0001406
Parent terms: is a chromatin remodeling pathway
Child terms with annotated genes: altered SWI/SNF family mediated chromatin remodeling pathway (5)
